MapMan bin: Cellular respiration > oxidative phosphorylation > cytochrome c reductase complex > component *(QCR10)
Species: Solanum tuberosum
Database: MapMan bin assignment (Mercator4 v7, UniTato)
Identifier: 2.4.3.9
Parent bin: Cellular respiration > oxidative phosphorylation > cytochrome c reductase complex

Genes assigned to this bin (2):
- Sotub03g021130
- PGSC0003DMG400020601
